One subsystem of EMBL GEMs Desulfovermiculus halophilus DSM 18834, a genome-scale metabolic model of Desulfovermiculus halophilus DSM 18834: 7 reactions and 6 genes.
The model file names no subsystems; reactions are grouped by the subsystem or pathway that their identifiers have in BiGG, VMH, KEGG or MetaCyc, so a group may be only a fragment of its pathway.

- Alpha-D-Ribose 5-phosphate <-> D-Ribulose 5-phosphate in the cytosol. Ribose-5-phosphate isomerase (EC 5.3.1.6), encoded by WP_027369339.1.
- D-Ribulose 5-phosphate <-> D-Xylulose 5-phosphate in the cytosol. Ribulose 5-phosphate 3-epimerase (EC 5.1.3.1), encoded by WP_027369555.1.
- Alpha-D-Ribose 5-phosphate + D-Xylulose 5-phosphate <-> Glyceraldehyde 3-phosphate + Sedoheptulose 7-phosphate in the cytosol. Transketolase (EC 2.2.1.1), encoded by WP_027369556.1 or (WP_027371217.1 and WP_084288356.1).
- Glyceraldehyde 3-phosphate + Sedoheptulose 7-phosphate <-> D-Erythrose 4-phosphate + D-Fructose 6-phosphate in the cytosol. Transaldolase (EC 2.2.1.2), no gene assigned.
- D-Erythrose 4-phosphate + D-Xylulose 5-phosphate <-> D-Fructose 6-phosphate + Glyceraldehyde 3-phosphate in the cytosol. Transketolase (EC 2.2.1.1), encoded by WP_027369556.1 or (WP_027371217.1 and WP_084288356.1).
- ATP + Sedoheptulose 7-phosphate -> ADP + H+ + Sedoheptulose 1,7-bisphosphate in the cytosol. Phosphofructokinase (s7p) (EC 2.7.1.11), no gene assigned.
- H2O + Sedoheptulose 1,7-bisphosphate -> Phosphate + Sedoheptulose 7-phosphate in the cytosol. Sedoheptulose-bisphosphatase (EC 3.1.3.37), encoded by WP_027369770.1.

Genes: WP_027369555.1, WP_027369339.1, WP_027369770.1, WP_027369556.1, WP_027371217.1, WP_084288356.1

Subsystem: Pentose phosphate pathway